Organism: Algoriphagus zhangzhouensis. Proteins placed by automatic annotation (unreviewed entries).

Sub-pathway: L-serine from 3-phospho-D-glycerate
Step 1 of 3: phosphoglycerate dehydrogenase (EC 1.1.1.95); 2-oxoglutarate reductase (EC 1.1.1.399). Genes: SAMN04488108_0613 (A0A1M7Z5E8)
  (2R)-3-phosphoglycerate + NAD(+) = 3-phosphooxypyruvate + NADH + H(+) [RHEA:12641]
  (R)-2-hydroxyglutarate + NAD(+) = 2-oxoglutarate + NADH + H(+) [RHEA:49612]
Step 2 of 3: phosphoserine transaminase (EC 2.6.1.52). Genes: SAMN04488108_3121 (A0A1M7ZGB4)
  O-phospho-L-serine + 2-oxoglutarate = 3-phosphooxypyruvate + L-glutamate [RHEA:14329]
  4-(phosphooxy)-L-threonine + 2-oxoglutarate = (R)-3-hydroxy-2-oxo-4-phosphooxybutanoate + L-glutamate [RHEA:16573]

Pathway: L-serine biosynthesis (amino-acid biosynthesis) in Algoriphagus zhangzhouensis.
